RNA degradation - Polaribacter vadi
KEGG pathway pob03018
Organism: Polaribacter vadi (Prokaryotes > Bacteria > Bacteroidota > Polaribacter)
Derived from the reference map by orthology, which does not show that the pathway is active here.
Class: Genetic Information Processing > Folding, sorting and degradation

Genes:
- LPB03_15560: phosphopyruvate hydratase [K01689; EC 4.2.1.11]
- LPB03_13600: polyribonucleotide nucleotidyltransferase [K00962; EC 2.7.7.8]
- LPB03_05705: RNA helicase [K11927; EC 5.6.2.7]
- LPB03_11360: ATP-dependent RNA helicase RhlE [K11927; EC 5.6.2.7]
- LPB03_12855: DEAD/DEAH box helicase [K11927; EC 5.6.2.7]
- LPB03_10770: ribonuclease R [K12573; EC 3.1.13.1]
- LPB03_02635: DEAD/DEAH box helicase [K05592; EC 5.6.2.7]
- LPB03_00225: DEAD/DEAH box helicase [K03654; EC 5.6.2.4]
- LPB03_03285: ATP-dependent DNA helicase RecQ [K03654; EC 5.6.2.4]
- LPB03_15115: ATP-dependent DNA helicase RecQ [K03654; EC 5.6.2.4]
- LPB03_06370: transcription termination factor Rho [K03628]
- LPB03_02020: ribonuclease Y [K18682; EC 3.1.-.-]
- LPB03_03625: 6-phosphofructokinase [K00850; EC 2.7.1.11]
- LPB03_06810: molecular chaperone DnaK [K04043]
- LPB03_13720: chaperonin GroL [K04077; EC 5.6.1.7]
- LPB03_00285: polyphosphate kinase 2 [K22468; EC 2.7.4.34]
- LPB03_00290: polyphosphate kinase 2 [K22468; EC 2.7.4.34]
